Cyanate Degradation (SMP0345182)

Organism: Escherichia fergusonii ATCC 35469
Category: Metabolite Pathway / Metabolic
Propagated by homology from SMP0002111

Description
The cyanate degradation pathway begins with the transportation of cyanate into the cytosol through a cynX transporter. Once inside the cytosol cyanate reacts with hydrogen carbonate and a hydrogen ion through a cyanase resulting in the release of carbon dioxide and carbamate. Carbamate reacts spontaneously with hydrogen resulting in the release of ammonium and carbon dioxide. Carbon dioxide reacts with water through carbonic anhydrase resulting in the release of hydrogen ion and hydrogen carbonate.

Compounds and other labels in the diagram
Ammonium; Carbamic acid; Carbon dioxide; Cyanate; Hydrogen carbonate; Hydrogen Ion; Water